Non-homologous end-joining - Paenibacillus hexagrammi
KEGG pathway phex03450
Organism: Paenibacillus hexagrammi (Prokaryotes > Bacteria > Bacilli > Paenibacillus)
Projected from a reference pathway through KEGG orthologs, so not all of it need apply to this organism.
Only part of this genome's gene assignments is listed here.
Class: Genetic Information Processing > Replication and repair

Nonhomologous end joining (NHEJ) eliminates DNA double-strand breaks (DSBs) by direct ligation. NHEJ involves binding of the KU heterodimer to double-stranded DNA ends, recruitment of DNA-PKcs (MRX complex in yeast), processing of ends, and recruitment of the DNA ligase IV (LIG4)-XRCC4 complex, which brings about ligation. A recent study shows that bacteria accomplish NHEJ using just two proteins (Ku and DNA ligase), whereas eukaryotes require many factors. NHEJ repairs DSBs at all stages of the cell cycle, bringing about the ligation of two DNA DSBs without the need for sequence homology, and so is error-prone.

## Genes
- L0M14_03180: DNA ligase [K01971; EC 6.5.1.1]
